Organism: Malus domestica
Source: MapMan bin assignment (PLAZA 5.0)

Genes assigned to this bin (2):
- MD04G1183400
- MD12G1196800

MapMan bin: RNA processing > organelle machinery > pre-mRNA splicing > plastidial RNA splicing > group-II intron splicing > basal splicing factor (RH3)
Identifier: 16.11.4.1.1.5
Parent bin: RNA processing > organelle machinery > pre-mRNA splicing > plastidial RNA splicing > group-II intron splicing
